Chromatin organisation > post-translational histone modification > histone phosphorylation > protein kinase (AURORA)
Pisum sativum, MapMan bin assignment (PLAZA 5.0)

Identifier: 12.3.5.1
Parent bin: Chromatin organisation > post-translational histone modification > histone phosphorylation

Genes assigned to this bin (3):
- Psat2g146680
- Psat4g149680
- Psat5g018240
